A KEGG organism pathway
Organism: Corvus cornix (hooded crow) (Eukaryotes > Animals > Birds > Passeriformes)
Projected from a reference pathway through KEGG orthologs, so not all of it need apply to this organism.

[Reactions]
* cis-4-Hydroxy-D-proline => 1-Pyrroline-4-hydroxy-2-carboxylate. cis-4-Hydroxy-D-proline + Oxygen <=> 1-Pyrroline-4-hydroxy-2-carboxylate + Hydrogen peroxide (R04221, EC 1.4.3.3). Catalysed by D-amino-acid oxidase: DAO (104688662).
* D-Ornithine => 5-Amino-2-oxopentanoic acid. D-Ornithine + H2O + Oxygen <=> 5-Amino-2-oxopentanoic acid + Ammonia + Hydrogen peroxide (R02457, EC 1.4.3.3). Catalysed by D-amino-acid oxidase: DAO.
* D-Arginine => 5-Guanidino-2-oxopentanoate. D-Arginine + H2O + Oxygen <=> 5-Guanidino-2-oxopentanoate + Ammonia + Hydrogen peroxide (R02923, EC 1.4.3.3). Catalysed by D-amino-acid oxidase: DAO.
* D-Aspartate => Oxaloacetate. D-Aspartate + H2O + Oxygen <=> Oxaloacetate + Ammonia + Hydrogen peroxide (R00359, EC 1.4.3.1). Catalysed by D-aspartate oxidase: DDO (104691421).
* D-Glutamine => D-Glutamate. D-Glutamine + H2O <=> D-Glutamate + Ammonia (R01579, EC 3.5.1.2). Catalysed by glutaminase: GLS (104693737).
* D-Glutamate => 5-Oxo-D-proline. D-Glutamate <=> 5-Oxo-D-proline + H2O (R01583, EC 4.2.1.48). Catalysed by D-glutamate cyclase: DGLUCY (104685987).
* L-Serine <=> D-Serine (R00589, EC 5.1.1.18). Catalysed by serine racemase: SRR (104691063).
* D-Serine <=> Pyruvate. D-Serine <=> Pyruvate + Ammonia (R00221, EC 4.3.1.18). Catalysed by D-serine ammonia-lyase: 120409651.
* D-Proline => 1-Pyrroline-2-carboxylate. D-Proline + Oxygen <=> 1-Pyrroline-2-carboxylate + Hydrogen peroxide (R02894, EC 1.4.3.3). Catalysed by D-amino-acid oxidase: DAO.

This pathway is D-Amino acid metabolism - Corvus cornix (hooded crow).
KEGG pathway ccw00470
Class: Metabolism > Metabolism of other amino acids
